Chromatin organisation > post-translational histone modification > histone deacetylation > HD1 histone deacetylase family > class-I histone deacetylase activities > SNL-HDA19 histone deacetylase complex > key scaffold component SNL
Citrus clementina, MapMan bin assignment (PLAZA 5.0)

Identifier: 12.3.2.1.1.2.2
Parent bin: Chromatin organisation > post-translational histone modification > histone deacetylation > HD1 histone deacetylase family > class-I histone deacetylase activities > SNL-HDA19 histone deacetylase complex

Genes assigned to this bin (2):
- LOC18043714 (paired amphipathic helix protein Sin3-like 4)
- LOC18040121 (paired amphipathic helix protein Sin3-like 2)
